Fatty acid degradation in Verticillium albo-atrum (strain VaMs.102 / ATCC MYA-4576 / FGSC 10136)
Subsystem of Path2Models BMID000000142552, a genome-scale metabolic model of Verticillium albo-atrum (strain VaMs.102 / ATCC MYA-4576 / FGSC 10136). It holds 15 reactions and 17 genes.
The model assigns no subsystems; reactions are grouped by the KEGG pathway of their KEGG reaction, so a group may be only a fragment of its pathway. Arrows are two-way because the pipeline did not curate directions.

1. (S)-3-Hydroxyhexadecanoyl-CoA hydro-lyase (MNXR1871_i), EC 4.2.1.17, 4.2.1.74
   H2O + (E)-hexadec-2-enoyl-CoA <=> (S)-3-hydroxypalmitoyl-CoA  (intracellular)
   Genes: VDBG_02437 or VDBG_02839

2. (S)-3-Hydroxytetradecanoyl-CoA hydro-lyase (MNXR1870_i), EC 4.2.1.17, 4.2.1.74
   H2O + trans-tetradec-2-enoyl-CoA <=> (S)-3-hydroxytetradecanoyl-CoA  (intracellular)
   Genes: VDBG_02437 or VDBG_02839

3. (S)-3-Hydroxydodecanoyl-CoA hydro-lyase (MNXR1869_i), EC 4.2.1.17, 4.2.1.74
   H2O + trans-dodec-2-enoyl-CoA(4-) <=> (S)-3-hydroxylauroyl-CoA  (intracellular)
   Genes: VDBG_02437 or VDBG_02839

4. (S)-Hydroxydecanoyl-CoA hydro-lyase (MNXR1868_i), EC 4.2.1.17, 4.2.1.74
   H2O + trans-dec-2-enoyl-CoA <=> (S)-3-hydroxydecanoyl-CoA  (intracellular)
   Genes: VDBG_02437 or VDBG_02839

5. (S)-Hydroxyoctanoyl-CoA hydro-lyase (MNXR1867_i), EC 4.2.1.17, 4.2.1.74
   H2O + trans-oct-2-enoyl-CoA <=> (S)-3-hydroxyoctanoyl-CoA  (intracellular)
   Genes: VDBG_02437 or VDBG_02839

6. (S)-Hydroxyhexanoyl-CoA hydro-lyase (MNXR1866_i), EC 4.2.1.-, 4.2.1.17, 4.2.1.74
   H2O + trans-hex-2-enoyl-CoA <=> (S)-3-hydroxyhexanoyl-CoA  (intracellular)
   Genes: VDBG_02437 or VDBG_02839

7. (S)-3-Hydroxybutanoyl-CoA hydro-lyase (MNXR1863_i), EC 4.2.1.-, 4.2.1.116, 4.2.1.17, 4.2.1.55
   H2O + crotonoyl-CoA(4-) <=> (S)-3-hydroxybutanoyl-CoA(4-)  (intracellular)
   Genes: VDBG_02437 or VDBG_02839

8. (S)-3-Hydroxybutanoyl-CoA:NAD+ oxidoreductase (MNXR2899_i), EC 1.1.1.157, 1.1.1.211, 1.1.1.35
   H(+) + NADH(2-) + acetoacetyl-CoA(4-) <=> (S)-3-hydroxybutanoyl-CoA(4-) + NAD(+)  (intracellular)
   Genes: VDBG_00232

9. primary_alcohol:NAD+ oxidoreductase (MNXR5765_i), EC 1.1.1.1, 1.1.1.71
   H(+) + NADH(2-) + aldehyde <=> NAD(+) + a primary alcohol  (intracellular)
   Genes: VDBG_00595 or VDBG_03060 or VDBG_05565 or VDBG_06404 or VDBG_09458

10. Aldehyde:NAD+ oxidoreductase (MNXR5569_i), EC 1.2.1.3, 1.2.1.5
   H2O + aldehyde + NAD(+) <=> 2 H(+) + NADH(2-) + fatty acid anion  (intracellular)
   Genes: VDBG_01542

11. Fatty acid,reduced-flaboprotein:oxygen oxidoreductase (RH-hydroxylating or -epoxidizing) (MNXR59605_i), EC 1.14.14.1
   2-hydroxy fatty acid + H2O + an oxidized flavoprotein <=> a reduced flavoprotein + dioxygen + fatty acid anion  (intracellular)
   Genes: VDBG_05527

12. butanoyl-CoA:acetyl-CoA C-butanoyltransferase (MNXR343_i), EC 2.3.1.155, 2.3.1.16, 2.3.1.9
   CoA + 3-oxohexanoyl-CoA <=> acetyl-CoA(4-) + butanoyl-CoA  (intracellular)
   Genes: VDBG_03737 or VDBG_04354

13. Acetyl-CoA:acetyl-CoA C-acetyltransferase (MNXR341_i), EC 2.3.1.16, 2.3.1.9
   CoA + acetoacetyl-CoA(4-) <=> 2 acetyl-CoA(4-)  (intracellular)
   Genes: VDBG_03737 or VDBG_04354

14. Glutaryl-CoA:(acceptor) 2,3-oxidoreductase (decarboxylating) (MNXR55598_i), EC 1.3.8.6, 1.3.99.7
   H(+) + CO(2) + crotonoyl-CoA(4-) + FADH2 <=> 2 H(+) + glutaryl-CoA(5-) + FAD  (intracellular)
   Genes: VDBG_03455

15. Palmitate:CoA ligase (AMP-forming) (MNXR2003_i), EC 6.2.1.12, 6.2.1.3
   diphosphate(3-) + AMP + palmitoyl-CoA <=> palmitate + CoA + ATP  (intracellular)
   Genes: VDBG_00792 or VDBG_03028 or VDBG_07953 or VDBG_01114

Genes: VDBG_02437, VDBG_02839, VDBG_03737, VDBG_04354, VDBG_00595, VDBG_03060, VDBG_05565, VDBG_06404, VDBG_09458, VDBG_03455, VDBG_01542, VDBG_05527, VDBG_00792, VDBG_03028, VDBG_07953, VDBG_01114, VDBG_00232